One subsystem of EMBL GEMs Algoriphagus mannitolivorans DSM 15301, a genome-scale metabolic model of Algoriphagus mannitolivorans DSM 15301: 20 reactions and 13 genes.
The model file names no subsystems; reactions are grouped by the subsystem or pathway that their identifiers have in BiGG, VMH, KEGG or MetaCyc, so a group may be only a fragment of its pathway.

- Acetyl-CoA + L-Homoserine <-> CoA + O Acetyl L homoserine in the cytosol. Homoserine O trans acetylase (EC 2.3.1.31), encoded by WP_026951628.1.
- Hydrogen sulfide + O Acetyl L homoserine -> Acetate + H+ + L-Homocysteine in the cytosol. O acetylhomoserine  thiol  lyase (EC 2.5.1.49), encoded by WP_026951155.1 or WP_026951629.1.
- S-Adenosyl-L-homocysteine + H2O <-> Adenosine + L-Homocysteine in the cytosol. Adenosylhomocysteinase (EC 3.3.1.1), encoded by WP_026951335.1.
- L-Homocysteine + L-Serine -> L-Cystathionine + H2O in the cytosol. Cystathionine beta synthase (EC 4.2.1.22), encoded by WP_026952008.1.
- L-Cystathionine + H2O -> 2-Oxobutanoate + L-Cysteine + Ammonium in the cytosol. Cystathionine g lyase (EC 4.4.1.1), encoded by WP_026951155.1.
- L-Cysteine + O Acetyl L homoserine -> Acetate + L-Cystathionine + H+ in the cytosol. Metb1 (EC 2.5.1.48), encoded by WP_026951155.1.
- L-Cysteine + O-Succinyl-L-homoserine -> L-Cystathionine + H+ + Succinate in the cytosol. O-succinylhomoserine lyase (L-cysteine) (EC 2.5.1.48), encoded by WP_026951155.1 or (WP_026951155.1 and WP_026953429.1).
- 5-Methyltetrahydrofolate + L-Homocysteine -> H+ + L-Methionine + 5,6,7,8-Tetrahydrofolate in the cytosol. Methionine synthase (EC 2.1.1.13), encoded by WP_026951508.1.
- ATP + H2O + L-Methionine -> S-Adenosyl-L-methionine + Phosphate + Diphosphate in the cytosol. Methionine adenosyltransferase (EC 2.5.1.6), encoded by WP_026951997.1.
- S-Adenosyl-L-methionine + Cytosine <-> S-Adenosyl-L-homocysteine + H+ + 5-Methylcytosine in the cytosol. Cytosine 5 methyltransferase (EC 2.1.1.37), no gene assigned.
- S-Adenosyl-L-homocysteine + H2O -> Adenine + S-Ribosyl-L-homocysteine in the cytosol. S-adenosylhomocysteine nucleosidase (EC 3.2.2.9), encoded by WP_084438897.1.
- H2O + L-Methionine -> 2-Oxobutanoate + Ammonium + Methanethiol in the cytosol. Methionine g lyase (EC 4.4.1.11), encoded by WP_026953429.1.
- Hydrogen peroxide + L-Methionine -> H2O + L-Methionine Sulfoxide in the cytosol. Methionine oxidation (spontaneous), spontaneous (no gene).
- L-Methionine Sulfoxide + Reduced thioredoxin -> H2O + L-Methionine + Oxidized thioredoxin in the cytosol. L-methionine-S-oxide reductase (EC 1.8.4.14), encoded by WP_026951485.1.
- Hydrogen peroxide + L-Methionine -> H2O + L-methionine-R-sulfoxide in the cytosol. Methionine oxidation 2 (spontaneous), spontaneous (no gene).
- L-methionine-R-sulfoxide + Reduced thioredoxin -> H2O + L-Methionine + Oxidized thioredoxin in the cytosol. L-methionine-R-sulfoxide reductase (EC 1.8.4.14), encoded by WP_035468219.1 or (WP_026950291.1 and WP_035468219.1) or (WP_026951793.1 and WP_035468219.1).
- 5-Methyltetrahydrofolate + L-Homocysteine -> L-Methionine + 5,6,7,8-Tetrahydrofolate in the cytosol. METS (EC 2.1.1.13), encoded by WP_026951508.1.
- L-Homoserine + Succinyl-CoA -> CoA + O-Succinyl-L-homoserine in the cytosol. Homoserine O-succinyltransferase (EC 2.3.1.46), no gene assigned.
- Hydrogen sulfide + O-Succinyl-L-homoserine -> H+ + L-Homocysteine + Succinate in the cytosol. O-succinylhomoserine lyase (H2S) (EC 2.5.1.48), encoded by WP_026951155.1.
- H2O + O-Succinyl-L-homoserine -> 2-Oxobutanoate + H+ + Ammonium + Succinate in the cytosol. O succinylhomoserine lyase  elimination   reversible (EC 4.2.99.9), encoded by WP_026951155.1 or (WP_026951155.1 and WP_026953429.1).

Genes: WP_026951335.1, WP_084438897.1, WP_026951155.1, WP_026951629.1, WP_026952008.1, WP_026951628.1, WP_026951997.1, WP_026953429.1, WP_026951508.1, WP_026951485.1, WP_035468219.1, WP_026950291.1, WP_026951793.1

Subsystem: Methionine Metabolism